# Protein modification > glycosylation > N-linked glycosylation > complex N-glycan maturation > class-I glucosidase I

Organism: Beta vulgaris
Source: MapMan bin assignment (PLAZA 5.0)

Genes assigned to this bin (1):
- EL10Ac6g13480

Identifier: 18.1.1.6.1
Parent bin: Protein modification > glycosylation > N-linked glycosylation > complex N-glycan maturation
